Organism: Mucilaginibacter pallidiroseus. Proteins placed by automatic annotation (unreviewed entries).

Member: anhydro-N-acetylmuramic acid kinase (EC 2.7.1.170). Genes: anmK (FPZ43_09315, A0A563UF84)
  1,6-anhydro-N-acetyl-beta-muramate + ATP + H2O = N-acetyl-D-muramate 6-phosphate + ADP + H(+) [RHEA:24952]

Pathway: 1,6-anhydro-N-acetylmuramate degradation (amino-sugar metabolism) in Mucilaginibacter pallidiroseus.
